A KEGG organism pathway
Organism: Pseudomonas fulva (Prokaryotes > Bacteria > other Gammaproteobacteria > Pseudomonas)
Projected from a reference pathway through KEGG orthologs, so not all of it need apply to this organism.

## Reaction sequence 1
(1) L-Aspartate => 4-Phospho-L-aspartate. ATP + L-Aspartate <=> ADP + 4-Phospho-L-aspartate (R00480, EC 2.7.2.4). Catalysed by aspartate kinase: Psefu_3125.
(2) 4-Phospho-L-aspartate => L-Aspartate 4-semialdehyde. L-Aspartate 4-semialdehyde + Orthophosphate + NADP+ <=> 4-Phospho-L-aspartate + NADPH + H+ (R02291, EC 1.2.1.11). Catalysed by aspartate-semialdehyde dehydrogenase: Psefu_3072.
(3) L-Aspartate 4-semialdehyde => (2S,4S)-4-Hydroxy-2,3,4,5-tetrahydrodipicolinate. L-Aspartate 4-semialdehyde + Pyruvate <=> (2S,4S)-4-Hydroxy-2,3,4,5-tetrahydrodipicolinate + H2O (R10147, EC 4.3.3.7). Catalysed by 4-hydroxy-tetrahydrodipicolinate synthase: Psefu_0075, Psefu_1545, Psefu_1891.
(4) (2S,4S)-4-Hydroxy-2,3,4,5-tetrahydrodipicolinate => 2,3,4,5-Tetrahydrodipicolinate. 2,3,4,5-Tetrahydrodipicolinate + NAD+ + H2O <=> (2S,4S)-4-Hydroxy-2,3,4,5-tetrahydrodipicolinate + NADH + H+ (R04198, EC 1.17.1.8). Catalysed by 4-hydroxy-tetrahydrodipicolinate reductase: Psefu_3599. Alternatively: 2,3,4,5-Tetrahydrodipicolinate + NADP+ + H2O <=> (2S,4S)-4-Hydroxy-2,3,4,5-tetrahydrodipicolinate + NADPH + H+ (R04199, EC 1.17.1.8). Catalysed by 4-hydroxy-tetrahydrodipicolinate reductase: Psefu_3599.
(5) 2,3,4,5-Tetrahydrodipicolinate => N-Succinyl-2-L-amino-6-oxoheptanedioate. Succinyl-CoA + 2,3,4,5-Tetrahydrodipicolinate + H2O <=> CoA + N-Succinyl-2-L-amino-6-oxoheptanedioate (R04365, EC 2.3.1.117). Catalysed by 2,3,4,5-tetrahydropyridine-2,6-dicarboxylate N-succinyltransferase: Psefu_3467.
(6) N-Succinyl-2-L-amino-6-oxoheptanedioate <=> N-Succinyl-LL-2,6-diaminoheptanedioate. N-Succinyl-LL-2,6-diaminoheptanedioate + 2-Oxoglutarate <=> N-Succinyl-2-L-amino-6-oxoheptanedioate + L-Glutamate (R04475, EC 2.6.1.17). Catalysed by acetylornithine/N-succinyldiaminopimelate aminotransferase: Psefu_1234; N-succinyldiaminopimelate aminotransferase: Psefu_3436.
(7) N-Succinyl-LL-2,6-diaminoheptanedioate => LL-2,6-Diaminoheptanedioate. N-Succinyl-LL-2,6-diaminoheptanedioate + H2O <=> Succinate + LL-2,6-Diaminoheptanedioate (R02734, EC 3.5.1.18). Catalysed by succinyl-diaminopimelate desuccinylase: Psefu_3472.
(8) LL-2,6-Diaminoheptanedioate <=> meso-2,6-Diaminoheptanedioate (R02735, EC 5.1.1.7). Catalysed by diaminopimelate epimerase: Psefu_0381.
(9) meso-2,6-Diaminoheptanedioate => L-Lysine. meso-2,6-Diaminoheptanedioate <=> L-Lysine + CO2 (R00451, EC 4.1.1.20). Catalysed by diaminopimelate decarboxylase: Psefu_0382, Psefu_2385.

## Further reactions
* 2-Oxoadipate <=> L-2-Aminoadipate. L-2-Aminoadipate + 2-Oxoglutarate <=> 2-Oxoadipate + L-Glutamate (R01939, EC 2.6.1.39). Catalysed by 2-aminoadipate transaminase: Psefu_2230.
* meso-2,6-Diaminoheptanedioate => UDP-N-acetylmuramoyl-L-alanyl-gamma-D-glutamyl-meso-2,6-diaminopimelate. ATP + UDP-N-acetylmuramoyl-L-alanyl-D-glutamate + meso-2,6-Diaminoheptanedioate <=> ADP + Orthophosphate + UDP-N-acetylmuramoyl-L-alanyl-gamma-D-glutamyl-meso-2,6-diaminopimelate (R02788, EC 6.3.2.13). Catalysed by UDP-N-acetylmuramoyl-L-alanyl-D-glutamate--2,6-diaminopimelate ligase: Psefu_3570.
* UDP-N-acetylmuramoyl-L-alanyl-gamma-D-glutamyl-meso-2,6-diaminopimelate => UDP-N-acetylmuramoyl-L-alanyl-D-glutamyl-6-carboxy-L-lysyl-D-alanyl-D-alanine. ATP + UDP-N-acetylmuramoyl-L-alanyl-gamma-D-glutamyl-meso-2,6-diaminopimelate + D-Alanyl-D-alanine <=> ADP + Orthophosphate + UDP-N-acetylmuramoyl-L-alanyl-D-glutamyl-6-carboxy-L-lysyl-D-alanyl-D-alanine (R04617, EC 6.3.2.10). Catalysed by UDP-N-acetylmuramoyl-tripeptide--D-alanyl-D-alanine ligase: Psefu_3569.
* L-Homoserine <=> L-Aspartate 4-semialdehyde. L-Homoserine + NAD+ <=> L-Aspartate 4-semialdehyde + NADH + H+ (R01773, EC 1.1.1.3). Catalysed by homoserine dehydrogenase: Psefu_1048.
* L-Homoserine <=> L-Aspartate 4-semialdehyde. L-Homoserine + NADP+ <=> L-Aspartate 4-semialdehyde + NADPH + H+ (R01775, EC 1.1.1.3). Catalysed by homoserine dehydrogenase: Psefu_1048.

## Compounds on the reference map, across all species
Acetyl-CoA; 2-Oxoglutarate; L-Lysine; L-Aspartate; L-Homoserine; 2-Oxoadipate; L-Aspartate 4-semialdehyde; N6-(L-1,3-Dicarboxypropyl)-L-lysine; LL-2,6-Diaminoheptanedioate; meso-2,6-Diaminoheptanedioate; L-2-Aminoadipate; (R)-2-Hydroxybutane-1,2,4-tricarboxylate; 4-Phospho-L-aspartate; L-2-Amino-6-oxoheptanedioate; 2,3,4,5-Tetrahydrodipicolinate; (Z)-But-1-ene-1,2,4-tricarboxylate; L-2-Aminoadipate 6-semialdehyde; N6-Acetyl-LL-2,6-diaminoheptanedioate; N-Succinyl-LL-2,6-diaminoheptanedioate; N-Succinyl-2-L-amino-6-oxoheptanedioate; UDP-N-acetylmuramoyl-L-alanyl-gamma-D-glutamyl-meso-2,6-diaminopimelate; UDP-N-acetylmuramoyl-L-alanyl-D-glutamyl-6-carboxy-L-lysyl-D-alanyl-D-alanine; alpha-Aminoadipoyl-S-acyl enzyme; N-Acetyl-L-2-amino-6-oxopimelate; L-2-Aminoadipate adenylate; Homoisocitrate; L-Pyrrolysine; LysW-gamma-L-alpha-aminoadipate; LysW-gamma-L-alpha-aminoadipyl 6-phosphate; LysW-gamma-L-alpha-aminoadipate 6-semialdehyde; LysW-gamma-L-lysine; (2S,4S)-4-Hydroxy-2,3,4,5-tetrahydrodipicolinate; (2R,3R)-3-Methylornithine; (2R,3R)-3-Methylornithinyl-N6-lysine; (2R,3R)-3-Methylglutamyl-5-semialdehyde-N6-lysine

The pathway described above: Lysine biosynthesis - Pseudomonas fulva
KEGG pathway pfv00300
Class: Metabolism > Amino acid metabolism

## Modules complete in this genome
* Lysine biosynthesis, succinyl-DAP pathway, aspartate => lysine (M00016)

## Related pathways
* Glycolysis / Gluconeogenesis; Citrate cycle (TCA cycle); Alanine, aspartate and glutamate metabolism; Glycine, serine and threonine metabolism; Lysine degradation; Peptidoglycan biosynthesis; Pyruvate metabolism
